Organism: Edaphochlamys debaryana. Proteins placed by automatic annotation (unreviewed entries).

Other members. Genes: HYH03_014972 (A0A835XT26), HYH03_009604 (A0A835XZZ2)

Pathway: protein neddylation (protein modification) in Edaphochlamys debaryana.
